Phosphatidylethanolamine biosynthesis in Cereibacter changlensis JA139

Class: Phospholipid metabolism. Proteins placed by automatic annotation (unreviewed entries).

Sub-pathway: phosphatidylethanolamine from CDP-diacylglycerol
Step 2 of 2: phosphatidylserine decarboxylase (EC 4.1.1.65). Genes: psd (C5F48_03735, A0A2T4JYS2)
  a 1,2-diacyl-sn-glycero-3-phospho-L-serine + H(+) = a 1,2-diacyl-sn-glycero-3-phosphoethanolamine + CO2 [RHEA:20828]
